Glycerol degradation via glycerol kinase pathway in Euzebya pacifica

Class: Polyol metabolism. Proteins placed by automatic annotation (unreviewed entries).

Sub-pathway: sn-glycerol 3-phosphate from glycerol
Step 1 of 1: glycerol kinase (EC 2.7.1.30). Genes: glpK (DVS28_a2800, A0A346XZ32)
  glycerol + ATP = sn-glycerol 3-phosphate + ADP + H(+) [RHEA:21644]
